A KEGG organism pathway
Organism: Lutaonella thermophila JCM 15069
Genes are placed on KEGG's reference pathway by orthology. The organism may not use every step.
Only part of this genome's gene assignments is listed here.

Reactions:
  L-Methionine => S-Adenosyl-L-methionine. Orthophosphate + Diphosphate + S-Adenosyl-L-methionine <=> ATP + L-Methionine + H2O (R00177, EC 2.5.1.6). Catalysed by S-adenosylmethionine synthetase: metK (JCM15069_01440).

This pathway is Biosynthesis of various plant secondary metabolites - Lutaonella thermophila JCM 15069.
KEGG pathway ltp00999
Class: Metabolism > Biosynthesis of other secondary metabolites
